ABC transporters - Maricaulis maris
KEGG pathway mmr02010
Organism: Maricaulis maris (Prokaryotes > Bacteria > Alphaproteobacteria > Maricaulis)
Genes are placed on KEGG's reference pathway by orthology. The organism may not use every step.
Only part of this genome's gene assignments is listed here.
Class: Environmental Information Processing > Membrane transport

Interactions and regulation (reference wiring, genes placed by orthology):
* Orthophosphate is linked to the complex of Mmar10_0481 [pstB] + Mmar10_0480 [pstA] + Mmar10_0479 [pstC] + Mmar10_0396 [pstS] (relation type not given).
* Orthophosphoric monoester is linked to the complex of Mmar10_0393 [phnC] + Mmar10_0394 [phnE] (relation type not given).
* Lipopolysaccharide is linked to Mmar10_2482 [wzt] (relation type not given).
* Fe3+ is linked to the complex of Mmar10_0965 [afuC] + Mmar10_0966 [afuB] + Mmar10_0967 [afuA] (relation type not given).
* Lipoprotein is linked to the complex of Mmar10_1377 [lolD] + Mmar10_1376 [lolC_E_F] (relation type not given).
* Lipopolysaccharide is linked to the complex of Mmar10_0106 [lptB] + Mmar10_1225 [lptG] + Mmar10_1226 [lptF] (relation type not given).
* Heme is linked to the complex of Mmar10_2860 [ccmA] + Mmar10_2859 [ccmB] + Mmar10_2858 [ccmC] (relation type not given).
* Betaine/Choline/L-Proline is linked to the complex of Mmar10_1069 [opuA] + Mmar10_1070 [opuC] (relation type not given).
* Oligopeptide is linked to the complex of Mmar10_2606 [oppF] + Mmar10_0862 [oppC] + Mmar10_0861 [oppB] + Mmar10_0865 [oppA]/Mmar10_2133 [oppA] (relation type not given).
* Phospholipid is linked to the complex of Mmar10_2003 [mlaF] + Mmar10_2004 [mlaE] + Mmar10_2002 [mlaD] (relation type not given).

Genes:
* Mmar10_0965: ABC transporter related protein [K02010; EC 7.2.2.7]
* Mmar10_0966: binding-protein-dependent transport systems inner membrane component [K02011]
* Mmar10_0967: extracellular solute-binding protein, family 1 [K02012]
* Mmar10_0481: phosphate ABC transporter ATP-binding protein, PhoT family [K02036; EC 7.3.2.1]
* Mmar10_0479: phosphate ABC transporter membrane protein 1, PhoT family [K02037]
* Mmar10_0480: phosphate ABC transporter membrane protein 2, PhoT family [K02038]
* Mmar10_0396: phosphate ABC transporter substrate-binding protein, PhoT family [K02040]
* Mmar10_0393: phosphonate ABC transporter, ATPase subunit [K02041; EC 7.3.2.2]
* Mmar10_0394: phosphonate ABC transporter, inner membrane subunit [K02042]
* Mmar10_2003: ABC transporter related protein [K02065]
* Mmar10_2004: protein of unknown function DUF140 [K02066]
* Mmar10_2002: Mammalian cell entry related domain protein [K02067]
* Mmar10_2860: heme exporter protein CcmA [K02193; EC 7.6.2.5]
* Mmar10_2859: cytochrome c-type biogenesis protein CcmB [K02194]
* Mmar10_2858: heme exporter protein CcmC [K02195]
* Mmar10_1070: Substrate-binding region of ABC-type glycine betaine transport system [K05845]
* Mmar10_1069: ABC transporter related protein [K05847; EC 7.6.2.9]
* Mmar10_0106: ABC transporter related protein [K06861; EC 7.5.2.5]
* Mmar10_1226: permease YjgP/YjgQ family protein [K07091]
* Mmar10_2482: ABC transporter related protein [K09691; EC 7.5.2.14]
* Mmar10_1376: lipoprotein releasing system, transmembrane protein, LolC/E family [K09808]
* Mmar10_1377: ABC transporter related protein [K09810; EC 7.6.2.-]
* Mmar10_2375: protein of unknown function DUF214 [K09811]
* Mmar10_2374: cell division ATP-binding protein FtsE [K09812]
* Mmar10_2606: oligopeptide/dipeptide ABC transporter, ATPase subunit [K10823, K15583]
* Mmar10_0637: ABC transporter related protein [K11085; EC 7.5.2.6]
* Mmar10_1225: permease YjgP/YjgQ family protein [K11720]
* Mmar10_0865: extracellular solute-binding protein, family 5 [K15580]
* Mmar10_2133: extracellular solute-binding protein, family 5 [K15580]
* Mmar10_0861: binding-protein-dependent transport systems inner membrane component [K15581]
* Mmar10_0862: binding-protein-dependent transport systems inner membrane component [K15582]
* Mmar10_1823: ABC transporter related protein [K20459]
* Mmar10_1824: ABC transporter protein, putative [K20461]
* Mmar10_0994: ABC transporter related protein [K24821]
